MapMan bin: Amino acid metabolism > biosynthesis > glutamate family > glutamate-derived amino acids
Species: Setaria italica
Database: MapMan bin assignment (PLAZA 5.0)
Identifier: 4.1.1.1
Parent bin: Amino acid metabolism > biosynthesis > glutamate family
Child terms with annotated genes: Amino acid metabolism > biosynthesis > glutamate family > glutamate-derived amino acids > ornithine (8); Amino acid metabolism > biosynthesis > glutamate family > glutamate-derived amino acids > arginine (7); Amino acid metabolism > biosynthesis > glutamate family > glutamate-derived amino acids > gamma-aminobutyrate (GABA) (5); Amino acid metabolism > biosynthesis > glutamate family > glutamate-derived amino acids > proline (4)

Amino acid metabolism > biosynthesis > glutamate family > glutamate-derived amino acids > ornithine (8):
Seita.3G050100, Seita.2G371200, Seita.9G167800, Seita.1G259400, Seita.9G449900, Seita.1G279200, Seita.9G353500, Seita.7G188800

Amino acid metabolism > biosynthesis > glutamate family > glutamate-derived amino acids > arginine (7):
Seita.1G288900, Seita.1G291100, Seita.3G090300, Seita.3G375200, Seita.4G038300, Seita.5G205900, Seita.9G431200

Amino acid metabolism > biosynthesis > glutamate family > glutamate-derived amino acids > gamma-aminobutyrate (GABA) (5):
- Seita.6G177000
- Seita.7G113800
- Seita.7G115400
- Seita.9G113300
- Seita.9G476700

Amino acid metabolism > biosynthesis > glutamate family > glutamate-derived amino acids > proline (4):
Seita.3G220500, Seita.5G381100, Seita.5G450800, Seita.9G157700
